One subsystem of EMBL GEMs Desulfospira joergensenii DSM 10085, a genome-scale metabolic model of Desulfospira joergensenii DSM 10085: 31 reactions and 27 genes.
The model file names no subsystems; reactions are grouped by the subsystem or pathway that their identifiers have in BiGG, VMH, KEGG or MetaCyc, so a group may be only a fragment of its pathway.

1. Acetaldehyde reversible transport
   Acetaldehyde [extracellular space] <-> Acetaldehyde [cytosol]
   Genes: none (spontaneous)

2. ARGtiDF
   L-Arginine [extracellular space] <-> L-Arginine [cytosol]
   Genes: WP_022667639.1

3. Benzoate transport (diffusion)
   Benzoate [extracellular space] <-> Benzoate [cytosol]
   Genes: none (spontaneous)

4. Choline transport via proton symport
   Choline [extracellular space] + H+ [extracellular space] <-> Choline [cytosol] + H+ [cytosol]
   Genes: WP_084681254.1

5. CO2 transporter via diffusion
   CO2 [extracellular space] <-> CO2 [cytosol]
   Genes: none (spontaneous)

6. Deoxyadenosine transport in via proton symport
   Deoxyadenosine [extracellular space] + H+ [extracellular space] -> Deoxyadenosine [cytosol] + H+ [cytosol]
   Genes: WP_022668655.1

7. Deoxycytidine transport in via proton symport
   Deoxycytidine [extracellular space] + H+ [extracellular space] -> Deoxycytidine [cytosol] + H+ [cytosol]
   Genes: WP_022668655.1

8. D lactate transport via proton symport
   H+ [extracellular space] + D-Lactate [extracellular space] <-> H+ [cytosol] + D-Lactate [cytosol]
   Genes: WP_022666236.1

9. Deoxyuridine transport in via proton symport
   Deoxyuridine [extracellular space] + H+ [extracellular space] -> Deoxyuridine [cytosol] + H+ [cytosol]
   Genes: WP_022668655.1

10. Ethanolamine transport via diffusion  extracellular
   Ethanolamine [extracellular space] <-> Ethanolamine [cytosol]
   Genes: WP_022665288.1

11. H2O transport via diffusion
   H2O [extracellular space] <-> H2O [cytosol]
   Genes: none (spontaneous)

12. H2St
   Hydrogen sulfide [extracellular space] <-> Hydrogen sulfide [cytosol]
   Genes: none (spontaneous)

13. Potassium reversible transport  via proton symport
   H+ [extracellular space] + Potassium [extracellular space] -> H+ [cytosol] + Potassium [cytosol]
   Genes: WP_022663598.1 or WP_022664738.1 or WP_022665631.1 or WP_022669193.1 or (WP_022664738.1 and WP_084680998.1)

14. LYStiDF
   L-Lysine [extracellular space] <-> L-Lysine [cytosol]
   Genes: WP_022667639.1

15. Sodium proton antiporter  HNA is 11
   Sodium [cytosol] + H+ [extracellular space] -> H+ [cytosol] + Sodium [extracellular space]
   Genes: WP_022668917.1 or WP_022669389.1 or WP_022669390.1 or WP_022669391.1 or WP_022669392.1 or WP_022669393.1

16. Ammonia reversible transport
   Ammonium [extracellular space] <-> Ammonium [cytosol]
   Genes: WP_022663995.1 or WP_027362819.1 (can also be spontaneous)

17. NO transport (diffusion)
   Nitric oxide [extracellular space] <-> Nitric oxide [cytosol]

18. O2 transport  diffusion
   O2 [extracellular space] <-> O2 [cytosol]
   Genes: none (spontaneous)

19. Ornithine transport via diffusion
   Ornithine [extracellular space] <-> Ornithine [cytosol]
   Genes: WP_022667639.1

20. Phosphate reversible transport via symport
   H+ [extracellular space] + Phosphate [extracellular space] <-> H+ [cytosol] + Phosphate [cytosol]
   Genes: WP_022663595.1 or WP_022666824.1

21. Pantothenate reversible transport via proton symport
   H+ [extracellular space] + (R)-Pantothenate [extracellular space] <-> H+ [cytosol] + (R)-Pantothenate [cytosol]
   Genes: WP_022665487.1

22. L proline reversible transport via proton symport
   H+ [extracellular space] + L-Proline [extracellular space] <-> H+ [cytosol] + L-Proline [cytosol]
   Genes: WP_022669284.1

23. SO4t4 2
   2 Sodium [extracellular space] + Sulfate [extracellular space] -> 2 Sodium [cytosol] + Sulfate [cytosol]
   Genes: WP_022664457.1

24. Spermidine transport out via proton antiport
   Spermidine [cytosol] + H+ [extracellular space] -> H+ [cytosol] + Spermidine [extracellular space]
   Genes: WP_022665518.1

25. Uracil transport via facilated diffusion
   Uracil [extracellular space] <-> Uracil [cytosol]
   Genes: WP_022667024.1

26. Urea transport via facilitate diffusion
   Urea [extracellular space] <-> Urea [cytosol]

27. Uridine transport in via proton symport
   H+ [extracellular space] + Uridine [extracellular space] -> H+ [cytosol] + Uridine [cytosol]
   Genes: WP_022668655.1

28. Alpha ketoglutaratemalate transporter
   2-Oxoglutarate [cytosol] + L-Malate [extracellular space] <-> L-Malate [cytosol] + 2-Oxoglutarate [extracellular space]
   Genes: WP_027363091.1

29. 2 oxoglutarate reversible transport via symport
   2-Oxoglutarate [extracellular space] + H+ [extracellular space] <-> 2-Oxoglutarate [cytosol] + H+ [cytosol]
   Genes: WP_027363091.1

30. Citrate transport via succinate antiport
   Succinate [cytosol] + Citrate [extracellular space] -> Citrate [cytosol] + Succinate [extracellular space]
   Genes: WP_022666421.1

31. Succinate transport via proton symport
   H+ [extracellular space] + Succinate [extracellular space] <-> H+ [cytosol] + Succinate [cytosol]
   Genes: WP_027363091.1

Subsystem: Transport, extracellular